Arginine biosynthesis - Allobosea vestrisii
KEGG pathway bves00220
Organism: Allobosea vestrisii (Prokaryotes > Bacteria > Alphaproteobacteria > Allobosea)
Derived from the reference map by orthology, which does not show that the pathway is active here.
Class: Metabolism > Amino acid metabolism

Ornithine biosynthesis, glutamate => ornithine (module M00028, complete in this genome):
Step 1: L-Glutamate => N-Acetyl-L-glutamate. Acetyl-CoA + L-Glutamate <=> CoA + N-Acetyl-L-glutamate (R00259, EC 2.3.1.1). Catalysed by glutamate N-acetyltransferase / amino-acid N-acetyltransferase: argJ (QO058_13160); N-acetylglutamate synthase: QO058_13220.
Step 2: N-Acetyl-L-glutamate => N-Acetyl-L-glutamate 5-phosphate. ATP + N-Acetyl-L-glutamate <=> ADP + N-Acetyl-L-glutamate 5-phosphate (R02649, EC 2.7.2.8). Catalysed by acetylglutamate kinase: argB (QO058_11405).
Step 3: N-Acetyl-L-glutamate 5-phosphate => N-Acetyl-L-glutamate 5-semialdehyde. N-Acetyl-L-glutamate 5-semialdehyde + Orthophosphate + NADP+ <=> N-Acetyl-L-glutamate 5-phosphate + NADPH + H+ (R03443, EC 1.2.1.38). Catalysed by N-acetyl-gamma-glutamyl-phosphate reductase: argC (QO058_27855).
Step 4: N-Acetyl-L-glutamate 5-semialdehyde => N-Acetylornithine. N-Acetylornithine + 2-Oxoglutarate <=> N-Acetyl-L-glutamate 5-semialdehyde + L-Glutamate (R02283, EC 2.6.1.11). Catalysed by acetylornithine/N-succinyldiaminopimelate aminotransferase: QO058_16870.
Step 5: N-Acetylornithine => L-Ornithine. N-Acetylornithine + H2O <=> Acetate + L-Ornithine (R00669, EC 3.5.1.16). Catalysed by acetylornithine deacetylase: argE (QO058_07575), argE (QO058_10585), argE (QO058_11685), argE (QO058_16885), QO058_19745, argE (QO058_22420). Alternatively: N-Acetylornithine + L-Glutamate <=> L-Ornithine + N-Acetyl-L-glutamate (R02282, EC 2.3.1.35). Catalysed by glutamate N-acetyltransferase / amino-acid N-acetyltransferase: argJ.

Arginine biosynthesis, ornithine => arginine (module M00844, complete in this genome):
Step 1: Carbamoyl phosphate + L-Ornithine => L-Citrulline. Carbamoyl phosphate + L-Ornithine <=> Orthophosphate + L-Citrulline (R01398, EC 2.1.3.3). Catalysed by ornithine carbamoyltransferase: argF (QO058_16875).
Step 2: L-Citrulline + L-Aspartate => N-(L-Arginino)succinate. ATP + L-Citrulline + L-Aspartate <=> AMP + Diphosphate + N-(L-Arginino)succinate (R01954, EC 6.3.4.5). Catalysed by argininosuccinate synthase: QO058_21175.
Step 3: N-(L-Arginino)succinate => L-Arginine + Fumarate. N-(L-Arginino)succinate <=> Fumarate + L-Arginine (R01086, EC 4.3.2.1). Catalysed by argininosuccinate lyase: argH (QO058_07710), argH (QO058_08715), QO058_22225.

Ornithine-ammonia cycle (module M00978, partly present):
Step 1: Ammonia => L-Glutamine. ATP + L-Glutamate + Ammonia <=> ADP + Orthophosphate + L-Glutamine (R00253, EC 6.3.1.2). Catalysed by glutamine synthetase: glnA (QO058_00870), QO058_00015.
Step 2: L-Glutamine => Carbamoyl phosphate. 2 ATP + L-Glutamine + HCO3- + H2O <=> 2 ADP + Orthophosphate + L-Glutamate + Carbamoyl phosphate (R00575, EC 6.3.5.5). Catalysed by carbamoyl-phosphate synthase large subunit: carB (QO058_06585).
Step 3: Carbamoyl phosphate => L-Citrulline. Reaction R01398 (argF), as in step 1 of module M00844.
Step 4: L-Citrulline => N-(L-Arginino)succinate. Reaction R01954 (QO058_21175), as in step 2 of module M00844.
Step 5: N-(L-Arginino)succinate => L-Arginine. Reaction R01086 (argH, QO058_22225), as in step 3 of module M00844.
Step 6: L-Arginine => CO2 + Ammonia. Reaction R13308. No gene is listed for this step.

Further reactions:
N-Acetyl-L-citrulline => L-Citrulline. N-Acetyl-L-citrulline + H2O <=> Acetate + L-Citrulline (R09107, EC 3.5.1.16). Catalysed by acetylornithine deacetylase: argE, QO058_19745.
L-Glutamate <=> Ammonia. L-Glutamate + NAD+ + H2O <=> 2-Oxoglutarate + Ammonia + NADH + H+ (R00243, EC 1.4.1.2). Catalysed by glutamate dehydrogenase: QO058_15845.
L-Glutamine => Ammonia. L-Glutamine + H2O <=> L-Glutamate + Ammonia (R00256, EC 3.5.1.2, 6.3.5.5). Catalysed by glutaminase: QO058_28305; carbamoyl-phosphate synthase large subunit: carB; phosphoribosylformylglycinamidine synthase subunit PurQ / glutaminase: purQ (QO058_15630).
Urea => Ammonia + HCO3-. Urea + 2 H2O <=> HCO3- + 2 Ammonia (R13420, EC 3.5.1.5). Catalysed by urease subunit alpha: ureC (QO058_25515); urease subunit gamma/beta: QO058_25490.
2-Oxoglutarate => L-Glutamate. L-Aspartate + 2-Oxoglutarate <=> Oxaloacetate + L-Glutamate (R00355, EC 2.6.1.1). Catalysed by aspartate aminotransferase: QO058_20790, QO058_23980.

Modules complete in this genome:
Ornithine biosynthesis, glutamate => ornithine (M00028)
Arginine biosynthesis, ornithine => arginine (M00844)
